Organism: Brassica napus
Source: MapMan bin assignment (PLAZA 5.0)

Genes assigned to this bin (16):
C08p45470 C01p21120 A02p11940 A08p27130 C07p18870 A04p11520 C07p54430 A07p12680 A06p10780 C03p72730 C04p45260 A01p16840 A03p56100 C05p12680 C02p19940 A09p61830

MapMan bin: Redox homeostasis > ascorbate-based redox regulation > cyt-b561 electron shuttle hemoprotein (CYBASC)
Identifier: 10.5.5
Parent bin: Redox homeostasis > ascorbate-based redox regulation
